Phosphatidylglycerol biosynthesis in Modicisalibacter muralis

Class: Phospholipid metabolism. Proteins placed by automatic annotation (unreviewed entries).

Sub-pathway: phosphatidylglycerol from CDP-diacylglycerol
Step 2 of 2: phosphatidylglycerophosphatase (EC 3.1.3.27). Genes: SAMN05661010_03705 (A0A1G9RJ75)
  a 1,2-diacyl-sn-glycero-3-phospho-(1'-sn-glycero-3'-phosphate) + H2O = a 1,2-diacyl-sn-glycero-3-phospho-(1'-sn-glycerol) + phosphate [RHEA:33751]
